L-methionine biosynthesis via salvage pathway in Fusarium tjaetaba

Class: Amino-acid biosynthesis. Proteins placed by automatic annotation (unreviewed entries).

Sub-pathway: S-methyl-5-thio-alpha-D-ribose 1-phosphate from S-methyl-5'-thioadenosine (phosphorylase route)
Step 1 of 1: S-methyl-5'-thioadenosine phosphorylase (EC 2.4.2.28). Genes: FTJAE_4655 (A0A8H5VY48)
  S-methyl-5'-thioadenosine + phosphate = 5-(methylsulfanyl)-alpha-D-ribose 1-phosphate + adenine [RHEA:11852]

Sub-pathway: L-methionine from S-methyl-5-thio-alpha-D-ribose 1-phosphate
Step 1 of 6: S-methyl-5-thioribose-1-phosphate isomerase (EC 5.3.1.23). Genes: MRI1 (FTJAE_7351, A0A8H5RE09)
  5-(methylsulfanyl)-alpha-D-ribose 1-phosphate = 5-(methylsulfanyl)-D-ribulose 1-phosphate [RHEA:19989]
Step 2 of 6: methylthioribulose 1-phosphate dehydratase (EC 4.2.1.109). Genes: MDE1 (FTJAE_10380, A0A8H5R0X8)
  5-(methylsulfanyl)-D-ribulose 1-phosphate = 5-methylsulfanyl-2,3-dioxopentyl phosphate + H2O [RHEA:15549]
Step 5 of 6: acireductone dioxygenase (Fe(2+)-requiring) (EC 1.13.11.54); acireductone dioxygenase (Ni(2+)-requiring) (EC 1.13.11.53). Genes: ADI1 (FTJAE_11929, A0A8H5VFN1)
  1,2-dihydroxy-5-(methylsulfanyl)pent-1-en-3-one + O2 = 4-methylsulfanyl-2-oxobutanoate + formate + 2 H(+) [RHEA:24504]
  1,2-dihydroxy-5-(methylsulfanyl)pent-1-en-3-one + O2 = 3-(methylsulfanyl)propanoate + CO + formate + 2 H(+) [RHEA:14161]
